Pathway: Glycine, serine and threonine metabolism - Borreliella valaisiana
KEGG pathway bvt00260
Organism: Borreliella valaisiana (Prokaryotes > Bacteria > Spirochaetota > Borreliella)
Derived from the reference map by orthology, which does not show that the pathway is active here.
Class: Metabolism > Amino acid metabolism

Reactions:
Glycine <=> L-Serine. 5,10-Methylenetetrahydrofolate + Glycine + H2O <=> Tetrahydrofolate + L-Serine (R00945, EC 2.1.2.1). Catalysed by glycine hydroxymethyltransferase: glyA (P613_03045).
2-Phospho-D-glycerate <=> 3-Phospho-D-glycerate (R01518, EC 5.4.2.11). Catalysed by 2,3-bisphosphoglycerate-dependent phosphoglycerate mutase: gpmA (P613_03365).
